Pathway: Folate transport and metabolism - Tamlana sp. s12
KEGG pathway tay04981
Organism: Tamlana sp. s12 (Prokaryotes > Bacteria > Bacteroidota > Tamlana)
Derived from the reference map by orthology, which does not show that the pathway is active here.
Class: Organismal Systems > Digestive system

[Genes]
JJL45_01185: 5-formyltetrahydrofolate cyclo-ligase [K01934; EC 6.3.3.2]
JJL45_00420: dihydrofolate reductase [K00287; EC 1.5.1.3]
JJL45_08820: serine hydroxymethyltransferase [K00600; EC 2.1.2.1]
JJL45_00410: thymidylate synthase [K00560; EC 2.1.1.45]
metH (JJL45_00100): (GenBank) methionine synthase [K00548; EC 2.1.1.13]
JJL45_00115: homocysteine S-methyltransferase family protein [K00548; EC 2.1.1.13]
